MapMan bin: RNA processing > RNA modification > RNA 5'-end processing > RNA-dependent RNase P complex > component RPP29/POP4
Species: Marchantia polymorpha
Database: MapMan bin assignment (MapMan store resource 538)
Identifier: 16.2.1.2.4
Parent bin: RNA processing > RNA modification > RNA 5'-end processing > RNA-dependent RNase P complex

Genes assigned to this bin (1):
- mapoly0065s0033
